Organism: Zea mays HP301
Source: MaizeGDB_E2P2_HP301 E2P2 pathway table (computationally predicted pathway/genome database)

Reaction steps:
1. geranylgeranyl diphosphate + 5 3-methylbut-3-en-1-yl diphosphate => all-trans-nonaprenyl diphosphate + 5 diphosphate (EC 2.5.1.85)
   enzyme: all-trans-nonaprenyl-diphosphate synthase [geranylgeranyl-diphosphate specific], encoded by Zm00027ab302290

Genes (1): Zm00027ab302290

The pathway described above is: nonaprenyl diphosphate biosynthesis II

Identifier: PWY-6520
Synonyms: solanesyl diphosphate biosynthesis; solanesyl pyrophosphate biosynthesis
Pathway class: Polyprenyl Biosynthesis
Linked pathways: (2E,6E)-farnesyl diphosphate -> trans, trans-farnesyl diphosphate biosynthesis
Evidence in the reference record: computational

Summary (from the reference record of this pathway):
Isoprenoids are among the most diverse and widely distributed natural compounds. They include both essential products (sterols, quinones, prenylated proteins, chlorophylls) and secondary metabolites (plant terpenoids and hormones) [PMID 15024605]. In this pathway all-trans-geranyl-geranyl diphosphate and multiple units of isopentenyl diphosphate (IPP) undergo a series of polymerizations to form a polyisoprenoid chain of nine units, known as all-trans-nonaprenyl diphosphate or solanesyl diphosphate. In most organisms, the enzyme that adds the isoprenyl units to form all-trans-nonaprenyl diphosphate prefers geranyl diphosphate, as described in nonaprenyl diphosphate biosynthesis I. However, the enzymes found in Arabidopsis thaliana were shown to prefer all-trans-geranyl-geranyl diphosphate [PMID 12437513]. Additional isoprenoid units are added to a maximal length that is determined by the specific synthase. Most organisms generate polyprenyl chains of predominantly one length. Once completed, the polyprenyl chain is incorporated into other molecules, such as quinones. However, the enzyme that attaches the polyprenyl chain to the quinone precursor molecule does not have a preference towards a particular length. Thus, the length of the polyprenyl chain in the mature quinone molecule is determined by the predominant polyprenyl diphosphate synthase enzyme of the organism. Quinones with nine isoprenyl units in the side chains are very common. They are the predominant form of plastoquinones, found in green plants and cyanobacteria, and are the major quinones in some large Gram-negative and Gram-positive genera, including the Pseudomonads and the Streptococci. Nine-isoprenyl quinones are also found in many animals, including the rat. Arabidopsis thaliana col possesses two alleles of solanesyl diphosphate synthases - SPS2 supplies the precursor of the plastoquinone side-chain, while SPS1 contributes to the biosynthesis of the ubiquinone side-chain [PMID 15784989]. A third view of the pathway (PWY-5805-ARA) shows FPP as the starting compound and explicitly depicts the intermediate compounds.
